Organism: Dechloromonas denitrificans G6, genome GCF_020510645.1 (Betaproteobacteria); 6 of 8 orthologous groups of one pathway present.

- UbiE, Ubiquinone/menaquinone biosynthesis C-methylase UbiE/MenG (COG2226): KI615_RS00225 (WP_226471972.1, 216 aa), KI615_RS00610 (WP_226417911.1, 199 aa), KI615_RS03825 (WP_226472329.1, 197 aa), KI615_RS09055 (WP_226473023.1, 225 aa), KI615_RS09585 (WP_226473255.1, 238 aa), KI615_RS12200 (WP_319002442.1, 213 aa), KI615_RS13775 (WP_226471021.1, 254 aa), KI615_RS14845 (WP_226471169.1, 261 aa), KI615_RS18160 (WP_226471551.1, 292 aa), KI615_RS20490 (WP_226471842.1, 283 aa), KI615_RS21380 (WP_226417725.1, 245 aa), KI615_RS21695 (WP_226471938.1, 252 aa)
- BioF, 7-keto-8-aminopelargonate synthetase (COG0156; EC 2.3.1.47): KI615_RS13765 (WP_226471019.1, 387 aa)
- BioA, Adenosylmethionine-8-amino-7-oxononanoate aminotransferase (COG0161; EC 2.6.1.62): KI615_RS13750 (WP_226471016.1, 454 aa)
- BioD, Dethiobiotin synthetase (COG0132; EC 6.3.3.3): KI615_RS13780 (WP_226471022.1, 225 aa)
- BioB, Biotin synthase (COG0502; EC 2.8.1.6): KI615_RS18165 (WP_226471552.1, 327 aa)
- BirA2, Biotin-protein ligase (COG0340; EC 6.3.4.15): KI615_RS02545 (WP_226418260.1, 272 aa)
Not found in this genome: CypX (COG2124), BioW (COG1424)

Pathway or system: Biotin biosynthesis.
